Pathway: Aminobenzoate degradation - Nocardia tengchongensis
KEGG pathway ntc00627
Organism: Nocardia tengchongensis (Prokaryotes > Bacteria > Actinomycetota > Nocardia)
Projected from a reference pathway through KEGG orthologs, so not all of it need apply to this organism.
Class: Metabolism > Xenobiotics biodegradation and metabolism

Reactions
  Benzoyl phosphate => Benzoate. Benzoyl phosphate + H2O <=> Benzoate + Orthophosphate (R01421, EC 3.6.1.7). Catalysed by acylphosphatase: KHQ06_33845.
  Crotonoyl-CoA => (S)-3-Hydroxybutanoyl-CoA. (S)-3-Hydroxybutanoyl-CoA <=> Crotonoyl-CoA + H2O (R03026, EC 4.2.1.17). Catalysed by enoyl-CoA hydratase: KHQ06_00230, KHQ06_34705.
  Thiobenzamide => Thiobenzamide S-oxide. Thiobenzamide + Oxygen + NADPH + H+ <=> Thiobenzamide S-oxide + NADP+ + H2O (R07836, EC 1.14.13.-). Catalysed by monooxygenase: KHQ06_19555, KHQ06_37685.
  Thiobenzamide S-oxide => Thiobenzamide S,S-dioxide. Thiobenzamide S-oxide + NADPH + H+ + Oxygen <=> Thiobenzamide S,S-dioxide + NADP+ + H2O (R07837, EC 1.14.13.-). Catalysed by monooxygenase: KHQ06_19555, KHQ06_37685.
  Benzonitrile => Benzoate. Benzonitrile + 2 H2O <=> Benzoate + Ammonia (R05591, EC 3.5.5.1). Catalysed by nitrilase: KHQ06_01410.
  Benzamide => Benzoate. Benzamide + H2O <=> Benzoate + Ammonia (R05590, EC 3.5.1.4). Catalysed by amidase: KHQ06_07810, KHQ06_08250, KHQ06_15355, KHQ06_23860, KHQ06_28090, KHQ06_29140.
